Organism: Methylobacterium gnaphalii. Proteins placed by automatic annotation (unreviewed entries).

Sub-pathway: phosphatidylethanolamine from CDP-diacylglycerol
Step 2 of 2: phosphatidylserine decarboxylase (EC 4.1.1.65). Genes: psd (MGN01_14680, A0A512JI72)
  a 1,2-diacyl-sn-glycero-3-phospho-L-serine + H(+) = a 1,2-diacyl-sn-glycero-3-phosphoethanolamine + CO2 [RHEA:20828]

Pathway: phosphatidylethanolamine biosynthesis (phospholipid metabolism) in Methylobacterium gnaphalii.
